One subsystem of EMBL GEMs Paracoccus contaminans RKI 16 01929T LMG 29738T CCM 8701T CIP 111112T, a genome-scale metabolic model of Paracoccus contaminans RKI 16 01929T LMG 29738T CCM 8701T CIP 111112T: 3 reactions and 4 genes.
The model file names no subsystems; reactions are grouped by the subsystem or pathway that their identifiers have in BiGG, VMH, KEGG or MetaCyc, so a group may be only a fragment of its pathway.

reaction | equation | compartment | EC | gene rule | PMID
Carboxyspermidine dehydrogenase | L-Aspartate 4-semialdehyde + H+ + NADPH + Putrescine → H2O + NADP+ + Carboxyspermidine | cytosol | 1.5.1.43 | WP_085377475.1 | -
Carboxynorspermidine decarboxylase | H+ + Carboxyspermidine → CO2 + Spermidine | cytosol | 4.1.1.96 | WP_085378791.1 | -
Ornithine transacetylase | N2-Acetyl-L-ornithine + L-Glutamate ⇌ N-Acetyl-L-glutamate + Ornithine | cytosol | 2.3.1.35 | WP_085377482.1 or WP_085378097.1 | -

Genes: WP_085378791.1, WP_085377475.1, WP_085377482.1, WP_085378097.1

Subsystem: Amino Acid Metabolism